Glycerolipid metabolism - Aphelocoma coerulescens (scrub jay)
KEGG pathway acoe00561
Organism: Aphelocoma coerulescens (scrub jay) (Eukaryotes > Animals > Birds > Passeriformes)
The steps and any description are KEGG's general ones. This genome's genes are matched to them by orthology.
Only part of this genome's gene assignments is listed here.
Class: Metabolism > Lipid metabolism

Triacylglycerol biosynthesis (module M00089, complete in this genome)
(1) sn-Glycerol 3-phosphate => 1-Acyl-sn-glycerol 3-phosphate. sn-Glycerol 3-phosphate + Acyl-CoA <=> 1-Acyl-sn-glycerol 3-phosphate + CoA (R00851, EC 2.3.1.15). Catalysed by glycerol-3-phosphate O-acyltransferase 1/2: GPAM (138112632), 138121663.
(2) 1-Acyl-sn-glycerol 3-phosphate => Phosphatidate. Phosphatidate + CoA <=> 1-Acyl-sn-glycerol 3-phosphate + Acyl-CoA (R02241, EC 2.3.1.51). Catalysed by lysophosphatidate acyltransferase: AGPAT2 (138119865); lysocardiolipin and lysophospholipid acyltransferase: LCLAT1 (138107739); lysophospholipid acyltransferase 1/2: MBOAT1 (138106780), MBOAT2 (138108630); lysophosphatidic acid acyltransferase / lysophosphatidylinositol acyltransferase: AGPAT4 (138108036), AGPAT3 (138113651); lysophosphatidiate acyltransferase: AGPAT5 (138108588).
(3) Phosphatidate => 1,2-Diacyl-sn-glycerol. Phosphatidate + H2O <=> 1,2-Diacyl-sn-glycerol + Orthophosphate (R02239, EC 3.1.3.4). Catalysed by phospholipid phosphatase: PLPP2 (138099721), PLPP1 (138102965), PLPP3 (138114262); phosphatidate phosphatase LPIN: LPIN2 (138105016), LPIN1 (138108655), LPIN3 (138121235); diacylglycerol diphosphate phosphatase / phosphatidate phosphatase: PLPP4 (138112685), PLPP5 (138121737).
(4) 1,2-Diacyl-sn-glycerol => Triacylglycerol. Triacylglycerol + CoA <=> 1,2-Diacyl-sn-glycerol + Acyl-CoA (R02251, EC 2.3.1.20). Catalysed by diacylglycerol O-acyltransferase 1: 138101690; diacylglycerol O-acyltransferase 2: DGAT2 (138100559), 138110346; 2-acylglycerol O-acyltransferase 3: 138101157.

Acylglycerol degradation (module M00098, complete in this genome)
(1) Triacylglycerol => 1,2-Diacyl-sn-glycerol. Triacylglycerol + H2O <=> 1,2-Diacyl-sn-glycerol + Fatty acid (R02250, EC 3.1.1.3). Catalysed by pancreatic triacylglycerol lipase: 138112661; pancreatic lipase-related protein 3: 138112660; patatin-like phospholipase domain-containing protein 2: 138104289, PNPLA2 (138111381); hepatic triacylglycerol lipase: LIPC (138116504); endothelial lipase: LIPG (138103687).
(2) 1,2-Diacyl-sn-glycerol => 1-Acylglycerol. 1,2-Diacyl-sn-glycerol + H2O <=> 1-Acylglycerol + Fatty acid (R02687, EC 3.1.1.3). Catalysed by pancreatic triacylglycerol lipase: 138112661; pancreatic lipase-related protein 3: 138112660; patatin-like phospholipase domain-containing protein 2: 138104289, PNPLA2; hepatic triacylglycerol lipase: LIPC; endothelial lipase: LIPG.
(3) 1-Acylglycerol => Glycerol. 1-Acylglycerol + H2O <=> Glycerol + Fatty acid (R01351, EC 3.1.1.23). Catalysed by acylglycerol lipase: MGLL (138117584); abhydrolase domain-containing protein 16A: ABHD16A (138100743).

Further reactions
Glycerol => sn-Glycerol 3-phosphate. ATP + Glycerol <=> ADP + sn-Glycerol 3-phosphate (R00847, EC 2.7.1.30). Catalysed by glycerol kinase: GK (138120686).
1-Acylglycerol => 1-Acyl-sn-glycerol 3-phosphate. ATP + 1-Acylglycerol <=> ADP + 1-Acyl-sn-glycerol 3-phosphate (R02757, EC 2.7.1.94). Catalysed by acylglycerol kinase: AGK (138104206).
1-Acylglycerol => 1,2-Diacyl-sn-glycerol. Acyl-CoA + 1-Acylglycerol <=> CoA + 1,2-Diacyl-sn-glycerol (R03755, EC 2.3.1.22). Catalysed by 2-acylglycerol O-acyltransferase 3: 138101157; 2-acylglycerol O-acyltransferase 2: MOGAT2 (138100557); 2-acylglycerol O-acyltransferase 1: MOGAT1 (138114897).
1,2-Diacyl-sn-glycerol => Phosphatidate. ATP + 1,2-Diacyl-sn-glycerol <=> ADP + Phosphatidate (R02240, EC 2.7.1.107). Catalysed by diacylglycerol kinase (ATP): DGKA (138100971), 138106396, DGKH (138107914), 138114746.
Digalactosyl-diacylglycerol => 1,2-Diacyl-3-beta-D-galactosyl-sn-glycerol. Digalactosyl-diacylglycerol + H2O <=> 1,2-Diacyl-3-beta-D-galactosyl-sn-glycerol + D-Galactose (R04470, EC 3.2.1.22). Catalysed by alpha-galactosidase: GLA (138110547).
Triacylglycerol => Fatty acid + 1,2-Diacyl-sn-glycerol. Glycerol + Fatty acid <=> Triacylglycerol (R01350, EC 3.1.1.34). Catalysed by lipoprotein lipase: LPL (138103122).
1-Acylglycerol => 1,2-Diacyl-sn-glycerol. 2,3-Dehydroacyl-CoA + 1-Acylglycerol <=> CoA + 1,2-Diacyl-sn-glycerol (R03756, EC 2.3.1.22). Catalysed by 2-acylglycerol O-acyltransferase 3: 138101157; 2-acylglycerol O-acyltransferase 2: MOGAT2; 2-acylglycerol O-acyltransferase 1: MOGAT1.
Glycerone => Glycerone phosphate. ATP + Glycerone <=> ADP + Glycerone phosphate (R01011, EC 2.7.1.29). Catalysed by triose/dihydroxyacetone kinase / FAD-AMP lyase (cyclizing): TKFC (138111076).
D-Glyceraldehyde <=> D-Glycerate. D-Glyceraldehyde + NAD+ + H2O <=> D-Glycerate + NADH + H+ (R01752, EC 1.2.1.3). Catalysed by aldehyde dehydrogenase (NAD+): ALDH16A1 (138101488), ALDH2 (138119144), 138120429, 138120747; aldehyde dehydrogenase family 9 member A1: ALDH9A1 (138114369); aldehyde dehydrogenase family 7 member A1: ALDH7A1 (138102976).
D-Glycerate => 2-Phospho-D-glycerate. D-Glycerate + ATP <=> 2-Phospho-D-glycerate + ADP (R08572, EC 2.7.1.165). Catalysed by glycerate 2-kinase: GLYCTK (138117641).
Glycerol <=> D-Glyceraldehyde. Glycerol + NADP+ <=> D-Glyceraldehyde + NADPH + H+ (R01041, EC 1.1.1.2). Catalysed by alcohol dehydrogenase (NADP+): AKR1A1 (138114130).

Modules complete in this genome
Acylglycerol degradation (M00098)
Triacylglycerol biosynthesis (M00089)
